EMBL GEMs Pediococcus inopinatus DSM 20285: Transport, Outer Membrane
Organism: Pediococcus inopinatus DSM 20285
5 reactions and 1 gene.
The model file names no subsystems; reactions are grouped by the subsystem or pathway that their identifiers have in BiGG, VMH, KEGG or MetaCyc, so a group may be only a fragment of its pathway.

1. 3,4DHBZt2
   3,4-Dihydroxybenzoate [extracellular space] <=> 3,4-Dihydroxybenzoate [periplasm]

2. 3OXOADPt LPAREN ex RPAREN
   3-Oxoadipate [extracellular space] <=> 3-Oxoadipate [periplasm]

3. Fe-enterobactin transport via ton system (extracellular)
   Fe-enterobactin [extracellular space] + H+ [periplasm] => H+ [cytosol] + Fe-enterobactin [periplasm]

4. 4-hydroxyphenylacetate transport via diffusion (extracellular to periplasm)
   4-Hydroxyphenylacetate [extracellular space] <=> 4-Hydroxyphenylacetate [periplasm]
   Genes: WP_057772698.1

5. Uridine transport via diffusion (extracellular to periplasm)
   Uridine [extracellular space] <=> Uridine [periplasm]